Organism: Oryza punctata
Source: OpunctataCyc enzyme list, placed on PMN pathways by enzyme name (computationally predicted pathway/genome database)

Steps:
1. L-fucopyranose + ATP => β-L-fucose 1-phosphate + ADP + H+ (EC 2.7.1.52)
   enzyme: L-fucokinase, encoded by OPUNC03G01080
2. H+ + β-L-fucose 1-phosphate + GTP => GDP-β-L-fucose + diphosphate (EC 2.7.7.30)
   enzyme: GDP-L-fucose pyrophosphorylase, encoded by OPUNC03G01080

Genes (1): OPUNC03G01080

The pathway described above is: GDP-L-fucose biosynthesis II (from L-fucose)

Identifier: PWY-6
Synonyms: GDP-L-fucose biosynthesis (salvage pathway)
Pathway class: GDP-sugar Biosynthesis
Evidence in the reference record: author statement, experimental
References: PMID 5704313

Summary (from the reference record of this pathway):
General Information: L-Fucose is an important monosaccharide found in a diverse array of organisms. It is a carbohydrate component of bacterial lipopolysaccharides, mammalian and plant glycoproteins (such as the human antigenic glycoproteins or glycolipids of erythrocyte membranes) and various plant cell wall polysaccharides. It is found in xyloglucans and rhamnogalacturonans I and II. Fucosylation is performed by fucosyltransferases which require the activated form GDP-L-fucose (GDP-Fuc) as the donor substrate. The formation of UDP-Fuc occurs via two routes: a) a salvage pathway leading to the formation of UDP-Fuc from free L-fucose (this pathway), and b) a de novo synthesis route from GDP-D-mannose (GDP-L-fucose biosynthesis I (from GDP-D-mannose)). In plants, biosynthesis of GDP-L-fucose is thought to occur mainly through de novo synthesis. The primary role of the sugar salvage pathways is presumed to be in the recycling of sugars derived from the turnover of macromolecules such as polysaccharides, galactolipids and proteoglycans, which have sugar components. Although the presence of GDP-L-fucose pyrophosphorylase activity in sycamore cell cultures and corn roots has been suggested [PMID 5704313, 646802] no enzyme of this pathway have yet been described in plants.
